Organism: Arabidopsis thaliana
Source: MapMan bin assignment (MapMan store resource 532)

Genes assigned to this bin (1):
- GTF2H2 (general transcription factor II H2)

MapMan bin: RNA biosynthesis > RNA polymerase II-dependent transcription > transcription initiation > TFIIh basal transcription factor complex > core module > component SSL1
Identifier: 15.3.3.5.1.2
Parent bin: RNA biosynthesis > RNA polymerase II-dependent transcription > transcription initiation > TFIIh basal transcription factor complex > core module
